Organism: Natronococcus jeotgali DSM 18795. Proteins placed by automatic annotation (unreviewed entries).

Sub-pathway: L-homocysteine from S-adenosyl-L-homocysteine
Step 1 of 1: adenosylhomocysteinase (EC 3.13.2.1). Genes: ahcY (C492_04800, L9XTD3)
  S-adenosyl-L-homocysteine + H2O = L-homocysteine + adenosine [RHEA:21708]

Pathway: L-homocysteine biosynthesis (amino-acid biosynthesis) in Natronococcus jeotgali DSM 18795.
